L-histidine biosynthesis in Celerinatantimonas diazotrophica

Class: Amino-acid biosynthesis. Proteins placed by automatic annotation (unreviewed entries).

Sub-pathway: L-histidine from 5-phospho-alpha-D-ribose 1-diphosphate
Step 1 of 9: ATP phosphoribosyltransferase (EC 2.4.2.17). Genes: hisG (EV690_2648, A0A4V2PNM0)
  1-(5-phospho-beta-D-ribosyl)-ATP + diphosphate = 5-phospho-alpha-D-ribose 1-diphosphate + ATP [RHEA:18473]
Step 3 of 9: phosphoribosyl-AMP cyclohydrolase (EC 3.5.4.19); phosphoribosyl-ATP diphosphatase (EC 3.6.1.31). Genes: hisI (EV690_2641, A0A4R1JAS2)
  1-(5-phospho-beta-D-ribosyl)-5'-AMP + H2O = 1-(5-phospho-beta-D-ribosyl)-5-[(5-phospho-beta-D-ribosylamino)methylideneamino]imidazole-4-carboxamide [RHEA:20049]
  1-(5-phospho-beta-D-ribosyl)-ATP + H2O = 1-(5-phospho-beta-D-ribosyl)-5'-AMP + diphosphate + H(+) [RHEA:22828]
Step 4 of 9: 1-(5-phosphoribosyl)-5-[(5-phosphoribosylamino)methylideneamino]imidazole-4-carboxamide isomerase (EC 5.3.1.16). Genes: hisA (EV690_2643, A0A4R1JAD5)
  1-(5-phospho-beta-D-ribosyl)-5-[(5-phospho-beta-D-ribosylamino)methylideneamino]imidazole-4-carboxamide = 5-[(5-phospho-1-deoxy-D-ribulos-1-ylimino)methylamino]-1-(5-phospho-beta-D-ribosyl)imidazole-4-carboxamide [RHEA:15469]
Step 5 of 9: imidazole glycerol-phosphate synthase (EC 4.3.2.10). Genes: hisF (EV690_2642, A0A4R1JAD7)
  5-[(5-phospho-1-deoxy-D-ribulos-1-ylimino)methylamino]-1-(5-phospho-beta-D-ribosyl)imidazole-4-carboxamide + L-glutamine = D-erythro-1-(imidazol-4-yl)glycerol 3-phosphate + 5-amino-1-(5-phospho-beta-D-ribosyl)imidazole-4-carboxamide + L-glutamate + H(+) [RHEA:24793]
Step 5 of 9: imidazole glycerol-phosphate synthase (EC 4.3.2.10); glutaminase (EC 3.5.1.2). Genes: hisH (EV690_2644, A0A4R1JAS6)
  5-[(5-phospho-1-deoxy-D-ribulos-1-ylimino)methylamino]-1-(5-phospho-beta-D-ribosyl)imidazole-4-carboxamide + L-glutamine = D-erythro-1-(imidazol-4-yl)glycerol 3-phosphate + 5-amino-1-(5-phospho-beta-D-ribosyl)imidazole-4-carboxamide + L-glutamate + H(+) [RHEA:24793]
  L-glutamine + H2O = L-glutamate + NH4(+) [RHEA:15889]
Step 6 of 9: imidazoleglycerol-phosphate dehydratase (EC 4.2.1.19); histidinol-phosphatase (EC 3.1.3.15). Genes: hisB (EV690_2645, A0A4R1JAG5)
  D-erythro-1-(imidazol-4-yl)glycerol 3-phosphate = 3-(imidazol-4-yl)-2-oxopropyl phosphate + H2O [RHEA:11040]
  L-histidinol phosphate + H2O = L-histidinol + phosphate [RHEA:14465]
Step 7 of 9: histidinol-phosphate transaminase (EC 2.6.1.9). Genes: hisC (EV690_2646, A0A4R1JBT0), hisC (EV690_1502, A0A4R1K1D5)
  L-histidinol phosphate + 2-oxoglutarate = 3-(imidazol-4-yl)-2-oxopropyl phosphate + L-glutamate [RHEA:23744]
Step 9 of 9: histidinol dehydrogenase (EC 1.1.1.23). Genes: hisD (EV690_2647, A0A4R1JAP0)
  L-histidinol + 2 NAD(+) + H2O = L-histidine + 2 NADH + 3 H(+) [RHEA:20641]
